MapMan bin: Lipid metabolism > lipid A biosynthesis > UDP-3-O-acyl N-acetylglucosamine deacetylase (LpxC)
Species: Coffea canephora
Database: MapMan bin assignment (PLAZA 5.0)
Identifier: 5.6.2
Parent bin: Lipid metabolism > lipid A biosynthesis

Genes assigned to this bin (1):
- Cc11_g07280
